# Starch and sucrose metabolism - Quercus lobata (valley oak)
KEGG pathway qlo00500
Organism: Quercus lobata (valley oak) (Eukaryotes > Plants > Eudicots > Beech family)
Genes are placed on KEGG's reference pathway by orthology. The organism may not use every step.
Only part of this genome's gene assignments is listed here.
Class: Metabolism > Carbohydrate metabolism

[Glycogen biosynthesis, glucose-1P => glycogen/starch (module M00854, complete in this genome)]
Step 1: D-Glucose 1-phosphate => UDP-glucose. UTP + D-Glucose 1-phosphate <=> Diphosphate + UDP-glucose (R00289, EC 2.7.7.9). Catalysed by UTP--glucose-1-phosphate uridylyltransferase: 115955702, 115976217.
Step 2: UDP-glucose => Amylose. UDP-glucose + Amylose <=> UDP + Amylose (R00292, EC 2.4.1.242). Catalysed by granule-bound starch synthase: 115957706, GBSS1 (115975165).
Step 3: From the substrate of step 1: D-Glucose 1-phosphate => ADP-glucose. ATP + D-Glucose 1-phosphate <=> Diphosphate + ADP-glucose (R00948, EC 2.7.7.27). Catalysed by glucose-1-phosphate adenylyltransferase: 115965833, 115965862, 115967402, 115974361, 115986664, 115986699, APL1 (115994502).
Step 4: ADP-glucose => Amylose. ADP-glucose + Amylose <=> ADP + Amylose (R02421, EC 2.4.1.21, 2.4.1.242). Catalysed by starch synthase: SS1 (115959870), 115968486, SS2 (115976877), SS4 (115988734), SS3 (115989104), 115990831, 115994395; granule-bound starch synthase: 115957706, GBSS1.
Step 5: Amylose <=> Starch (R02110, EC 2.4.1.18). Catalysed by 1,4-alpha-glucan branching enzyme: 115953465, 115956094, 115960424, 115974627.

[Glycogen degradation, glycogen => glucose-6P (module M00855, partly present)]
Step 1: Starch => D-Glucose 1-phosphate. Starch + Orthophosphate <=> Amylose + D-Glucose 1-phosphate (R02111, EC 2.4.1.1). Catalysed by glycogen phosphorylase: 115951768, 115975593, 115978882, PHS2 (115985375); 4-alpha-glucanotransferase: DPE2 (115952393), DPE1 (115995155).
Step 2: D-Glucose 1-phosphate <=> D-Glucose 6-phosphate (R08639, EC 5.4.2.2). Catalysed by phosphoglucomutase: PGM (115959891), 115981545.

[Further reactions]
  Starch => Maltodextrin. Starch + n H2O <=> (n+1) Maltodextrin (R11261, EC 3.2.1.68). Catalysed by isoamylase: ISA1 (115967798), DBE1 (115971711), ISA3 (115973814).
  D-Glucose => D-Glucose 6-phosphate. ATP + D-Glucose <=> ADP + D-Glucose 6-phosphate (R00299, EC 2.7.1.1). Catalysed by hexokinase: 115950234, HXK3 (115974487), HXK2 (115975626), 115981819, 115992945.
  alpha,alpha-Trehalose => D-Glucose. alpha,alpha-Trehalose + H2O <=> 2 D-Glucose (R00010, EC 3.2.1.28). Catalysed by alpha,alpha-trehalase: TRE1 (115975200), 115975201.
  D-Glucose 6-phosphate <=> D-Fructose 6-phosphate (R00771, EC 5.3.1.9). Catalysed by glucose-6-phosphate isomerase: PGI1 (115959898), 115974322.
  UDP-glucose + D-Glucose 6-phosphate => alpha,alpha'-Trehalose 6-phosphate. UDP-glucose + alpha-D-Glucose 6-phosphate <=> UDP + alpha,alpha'-Trehalose 6-phosphate (R02737, EC 2.4.1.15). Catalysed by trehalose 6-phosphate synthase/phosphatase: 115963826, TPS5 (115971085), 115977353, 115977354, 115981632, 115982675, 115986411, TPS7 (115988787), 115989339.
  alpha,alpha'-Trehalose 6-phosphate => alpha,alpha-Trehalose. alpha,alpha'-Trehalose 6-phosphate + H2O <=> alpha,alpha-Trehalose + Orthophosphate (R02778, EC 3.1.3.12). Catalysed by trehalose 6-phosphate phosphatase: 115950996, 115959908, 115960729, 115970779, 115971955, 115980283, 115990436; trehalose 6-phosphate synthase/phosphatase: 115963826, TPS5, 115977353, 115977354, 115981632, 115982675, 115986411, TPS7, 115989339.
  Cellobiose => D-Glucose. Cellobiose + H2O <=> 2 D-Glucose (R00306, EC 3.2.1.21). Catalysed by beta-glucosidase: 115954307, BGLU41 (115955629), 115964226, 115965595, 115970117, 115975024, 115976296, 115976305, 115976324, 115976333, 115976350, 115976379, 115976398, 115976437, 115976470, 115976479, 115976481, 115976482, 115976488, 115976496, 115976507, 115976526, 115976574, 115976583, 115978889, 115978890, 115983432, 115983544, 115984316, 115984317, 115984392, 115984402, 115989487, 115989488, 115992084, 115992586, 115992587; beta-glucosidase: 115953649, 115981972, 115983871, 115984160, 115984429, 115985215, 115985226, 115986382; beta-glucosidase: 115954844, 115962502, 115962504, 115988606, 115992048, 115993013, 115993015.
  Cellulose => Cellodextrin. Cellulose + H2O <=> Cellulose + Cellodextrin (R11307, EC 3.2.1.4). Catalysed by endoglucanase: 115958905, KOR2 (115959947), 115960811, 115961344, 115969445, GH9B13 (115972067), GH9C2 (115975302), GH9A1 (115977684), GH9A4 (115978129), 115979487, GH9C1 (115980948), 115982479, 115984902, 115988059.
  Cellodextrin => Cellobiose + D-Glucose. Cellodextrin + (n-2) H2O <=> (n-2) D-Glucose + Cellobiose (R02887, EC 3.2.1.21). Catalysed by beta-glucosidase: 115954307, BGLU41, 115964226, 115965595, 115970117, 115975024, 115976296, 115976305, 115976324, 115976333, 115976350, 115976379, 115976398, 115976437, 115976470, 115976479, 115976481, 115976482, 115976488, 115976496, 115976507, 115976526, 115976574, 115976583, 115978889, 115978890, 115983432, 115983544, 115984316, 115984317, 115984392, 115984402, 115989487, 115989488, 115992084, 115992586, 115992587; beta-glucosidase: 115953649, 115981972, 115983871, 115984160, 115984429, 115985215, 115985226, 115986382; beta-glucosidase: 115954844, 115962502, 115962504, 115988606, 115992048, 115993013, 115993015.
  Cellodextrin <=> Cellobiose (R11308, EC 3.2.1.4). Catalysed by endoglucanase: 115958905, KOR2, 115960811, 115961344, 115969445, GH9B13, GH9C2, GH9A1, GH9A4, 115979487, GH9C1, 115982479, 115984902, 115988059.
  ADP-glucose => D-Glucose 1-phosphate. ADP-glucose + H2O <=> AMP + D-Glucose 1-phosphate (R00951, EC 3.6.1.21). Catalysed by ADP-sugar diphosphatase: 115970046, 115971182.
  Starch <=> Dextrin + Maltose (R02112, EC 3.2.1.1, 3.2.1.2). Catalysed by alpha-amylase: 115966222, 115974181, 115974182, AMY2 (115974577), AMY3 (115982893); beta-amylase: BAM7 (115955380), BAM5 (115955676), BAM2 (115957980), CT-BMY (115971434), BMY2 (115971517), 115975234, BAM1 (115994549).
  Maltose => D-Glucose. Maltose + H2O <=> 2 D-Glucose (R00028, EC 3.2.1.20). Catalysed by alpha-glucosidase: 115991789, 115991814, 115992667.
  Maltose => D-Glucose + Amylose. Amylose + n D-Glucose <=> n Maltose (R05196, EC 2.4.1.25). Catalysed by 4-alpha-glucanotransferase: DPE2, DPE1.
  Maltodextrin => Maltose. Maltodextrin + H2O <=> Maltose (R11262, EC 3.2.1.1, 3.2.1.2). Catalysed by alpha-amylase: 115966222, 115974181, 115974182, AMY2, AMY3; beta-amylase: BAM7, BAM5, BAM2, CT-BMY, BMY2, 115975234, BAM1.
  UDP-glucose => D-Glucose 1-phosphate. UDP-glucose + H2O <=> UMP + D-Glucose 1-phosphate (R00287, EC 3.6.1.9). Catalysed by ectonucleotide pyrophosphatase/phosphodiesterase family member 1/3: 115976124.
  UDP-glucose => Sucrose 6'-phosphate. UDP-glucose + D-Fructose 6-phosphate <=> UDP + Sucrose 6'-phosphate (R00766, EC 2.4.1.14). Catalysed by sucrose-phosphate synthase: ATSPS4F (115959955), 115961052, 115974921, SPS1F (115977118).
  Sucrose 6'-phosphate => Sucrose. Sucrose 6'-phosphate + H2O <=> Sucrose + Orthophosphate (R00805, EC 3.1.3.24). Catalysed by sucrose-6-phosphatase: 115953108, 115954239, 115986604.
  Sucrose => D-Glucose + D-Fructose. Sucrose + H2O <=> D-Fructose + D-Glucose (R00801, EC 3.2.1.20, 3.2.1.26). Catalysed by alpha-glucosidase: 115991789, 115991814, 115992667; beta-fructofuranosidase: 115952365, 115952447, 115960200, ATBETAFRUCT4 (115969927), 115988356, 115992358, 115992454, 115992610, 115992660; beta-fructofuranosidase: 115958877, A/N-INVB (115968318), 115974495, 115975016, 115979861, 115979868, 115983688, A/N-INVC (115994296).
  D-Fructose => D-Fructose 6-phosphate. ATP + D-Fructose <=> ADP + D-Fructose 6-phosphate (R00760, EC 2.7.1.1, 2.7.1.4). Catalysed by hexokinase: 115950234, HXK3, HXK2, 115981819, 115992945; fructokinase: 115960862, 115963497, 115967752, 115989715.
  D-Fructose + UDP-glucose => Sucrose. UDP-glucose + D-Fructose <=> UDP + Sucrose (R00806, EC 2.4.1.13). Catalysed by sucrose synthase: 115962644, 115968544, 115969012, 115969119, SUS3 (115970897), 115976201, 115995023.
  Sucrose 6-phosphate => D-Fructose + D-Glucose 6-phosphate. Sucrose 6-phosphate + H2O <=> D-Fructose + D-Glucose 6-phosphate (R03921, EC 3.2.1.26). Catalysed by beta-fructofuranosidase: 115952365, 115952447, 115960200, ATBETAFRUCT4, 115988356, 115992358, 115992454, 115992610, 115992660; beta-fructofuranosidase: 115958877, A/N-INVB, 115974495, 115975016, 115979861, 115979868, 115983688, A/N-INVC.
  1,3-beta-D-Glucan => D-Glucose. 1,3-beta-D-Glucan + H2O <=> D-Glucose + 1,3-beta-D-Glucan (R00308, EC 3.2.1.39). Catalysed by glucan endo-1,3-beta-glucosidase 1/2/3: 115972972, 115975969, 115981808, 115988843; glucan endo-1,3-beta-glucosidase 4: 115977246; glucan endo-1,3-beta-glucosidase 5/6: 115968666, 115969050, 115969051, 115969176, 115971199, 115972165.
  beta-D-Glucoside => D-Glucose. beta-D-Glucoside + H2O <=> D-Glucose + ROH (R03527, EC 3.2.1.21). Catalysed by beta-glucosidase: 115954307, BGLU41, 115964226, 115965595, 115970117, 115975024, 115976296, 115976305, 115976324, 115976333, 115976350, 115976379, 115976398, 115976437, 115976470, 115976479, 115976481, 115976482, 115976488, 115976496, 115976507, 115976526, 115976574, 115976583, 115978889, 115978890, 115983432, 115983544, 115984316, 115984317, 115984392, 115984402, 115989487, 115989488, 115992084, 115992586, 115992587; beta-glucosidase: 115953649, 115981972, 115983871, 115984160, 115984429, 115985215, 115985226, 115986382; beta-glucosidase: 115954844, 115962502, 115962504, 115988606, 115992048, 115993013, 115993015.

[Modules complete in this genome]
  Glycogen biosynthesis, glucose-1P => glycogen/starch (M00854)
